Organism: Daucus carota
Source: MapMan bin assignment (PLAZA 5.0)

Genes assigned to this bin (1):
- DCAR_007003

MapMan bin: Cell wall organisation > cutin and suberin > export > cuticular lipid transfer accessory factor (LTPG)
Identifier: 21.9.4.4
Parent bin: Cell wall organisation > cutin and suberin > export
